Type IV secretion system in Candidatus Levybacteria bacterium

Genome GCA_016432345.1 (Other_Bacteria); 2 of 18 orthologous groups present.

- VirB4, Type IV secretion system ATPase VirB4 (COG3451): HYV37_00195 (QQG41096.1, 594 aa), HYV37_03310 (QQG40571.1, 732 aa)
- VirD4, Type IV secretion/DNA transfer system ATPase VirD4/TraG/TraD (COG3505): HYV37_00530 (QQG40796.1, 793 aa), HYV37_03220 (QQG40553.1, 896 aa)
Not found in this genome: VirB1 (COG6031), VirB2 (COG3838), VirB3 (COG3702), VirB5 (COG6032), VirB6 (COG3704), VirB7 (COG6033), VirB8 (COG3736), VirB9 (COG3504), VirB10 (COG2948), VirB11 (COG0630), VirD2 (COG3843), VirJ (COG3946), TraF (COG4959), TrbD (COG5268), TrbF (COG3701), TrbL (COG3846)
